Organism: Candidatus Palibaumannia cicadellinicola. Proteins placed by automatic annotation (unreviewed entries).

Member: glycine hydroxymethyltransferase (EC 2.1.2.1). Genes: glyA (AB162_004, A0A0K2BKA7)
  (6R)-5,10-methylene-5,6,7,8-tetrahydrofolate + glycine + H2O = (6S)-5,6,7,8-tetrahydrofolate + L-serine [RHEA:15481]
Member: methenyltetrahydrofolate cyclohydrolase (EC 3.5.4.9); methylenetetrahydrofolate dehydrogenase (NADP(+)) (EC 1.5.1.5). Genes: folD (AB162_100, A0A0K2BJX5)
  (6R)-5,10-methenyltetrahydrofolate + H2O = (6R)-10-formyltetrahydrofolate + H(+) [RHEA:23700]
  (6R)-5,10-methylene-5,6,7,8-tetrahydrofolate + NADP(+) = (6R)-5,10-methenyltetrahydrofolate + NADPH [RHEA:22812]

Pathway: tetrahydrofolate interconversion (one-carbon metabolism) in Candidatus Palibaumannia cicadellinicola.
